Glycine biosynthesis in Geotoga petraea

Class: Amino-acid biosynthesis. Proteins placed by automatic annotation (unreviewed entries).

Sub-pathway: glycine from L-serine
Step 1 of 1: glycine hydroxymethyltransferase (EC 2.1.2.1). Genes: glyA (SAMN04488588_0116, A0A1G6HU05)
  (6R)-5,10-methylene-5,6,7,8-tetrahydrofolate + glycine + H2O = (6S)-5,6,7,8-tetrahydrofolate + L-serine [RHEA:15481]
